Organism: Vaccinium macrocarpon
Source: MapMan bin assignment (PLAZA 5.0)

TFC cofactors (6):
vmacro11035, vmacro12962, vmacro13419, vmacro13519, vmacro17311, vmacro19992

MapMan bin: Cytoskeleton organisation > actin and tubulin folding > post-CCT Tubulin folding pathway
Identifier: 20.3.3
Parent bin: Cytoskeleton organisation > actin and tubulin folding
Child terms with annotated genes: Cytoskeleton organisation > actin and tubulin folding > post-CCT Tubulin folding pathway > TFC tubulin folding cofactors (6)
